Organism: Micromonas commoda
Source: MapMan bin assignment (PLAZA 5.0)

Genes assigned to this bin (1):
- MCO11G092

MapMan bin: Protein biosynthesis > ribosome biogenesis > large ribosomal subunit (LSU) > LSU proteome > component RPL39
Identifier: 17.1.2.1.42
Parent bin: Protein biosynthesis > ribosome biogenesis > large ribosomal subunit (LSU) > LSU proteome
